A KEGG organism pathway
Organism: Sneathiella marina (Prokaryotes > Bacteria > Alphaproteobacteria > Sneathiella)
Projected from a reference pathway through KEGG orthologs, so not all of it need apply to this organism.

Reaction sequence 1:
(1) 5-(2-Hydroxyethyl)-4-methylthiazole => 4-Methyl-5-(2-phosphooxyethyl)thiazole. ATP + 5-(2-Hydroxyethyl)-4-methylthiazole <=> ADP + 4-Methyl-5-(2-phosphooxyethyl)thiazole (R04448, EC 2.7.1.50). Catalysed by hydroxyethylthiazole kinase: NBZ79_00770, thiM (NBZ79_12825).
(2) New starting compound: 4-Amino-5-hydroxymethyl-2-methylpyrimidine => 4-Amino-2-methyl-5-(phosphooxymethyl)pyrimidine. ATP + 4-Amino-5-hydroxymethyl-2-methylpyrimidine <=> ADP + 4-Amino-2-methyl-5-(phosphooxymethyl)pyrimidine (R03471, EC 2.7.1.49). Catalysed by hydroxymethylpyrimidine/phosphomethylpyrimidine kinase: thiD (NBZ79_06920).
(3) 4-Amino-2-methyl-5-(phosphooxymethyl)pyrimidine => 4-Amino-5-hydroxymethyl-2-methylpyrimidine diphosphate. ATP + 4-Amino-2-methyl-5-(phosphooxymethyl)pyrimidine <=> ADP + 4-Amino-5-hydroxymethyl-2-methylpyrimidine diphosphate (R04509, EC 2.7.4.7). Catalysed by hydroxymethylpyrimidine/phosphomethylpyrimidine kinase: thiD.
(4) 4-Amino-5-hydroxymethyl-2-methylpyrimidine diphosphate + 4-Methyl-5-(2-phosphooxyethyl)thiazole => Thiamin monophosphate. 4-Amino-5-hydroxymethyl-2-methylpyrimidine diphosphate + 4-Methyl-5-(2-phosphooxyethyl)thiazole <=> Diphosphate + Thiamin monophosphate (R03223, EC 2.5.1.3). Catalysed by thiamine-phosphate pyrophosphorylase: thiE (NBZ79_06795).

Reaction sequence 2 (genes listed for only part of it):
(1) Glycine + NAD+ => ADP-5-ethyl-4-methylthiazole-2-carboxylate. Reaction R12026. No gene is listed for this step.
(2) ADP-5-ethyl-4-methylthiazole-2-carboxylate => 2-(2-Carboxy-4-methylthiazol-5-yl)ethyl phosphate. Reaction R10711. No gene is listed for this step.
(3) New starting compound: Aminoimidazole ribotide => 4-Amino-2-methyl-5-(phosphooxymethyl)pyrimidine. Reaction R03472. No gene is listed for this step.
(4) 4-Amino-2-methyl-5-(phosphooxymethyl)pyrimidine => 4-Amino-5-hydroxymethyl-2-methylpyrimidine diphosphate. Reaction R04509 (thiD), as in step 3 of reaction sequence 1.
(5) 4-Amino-5-hydroxymethyl-2-methylpyrimidine diphosphate + 2-(2-Carboxy-4-methylthiazol-5-yl)ethyl phosphate => Thiamin monophosphate. 4-Amino-5-hydroxymethyl-2-methylpyrimidine diphosphate + 2-(2-Carboxy-4-methylthiazol-5-yl)ethyl phosphate <=> Thiamin monophosphate + Diphosphate + CO2 (R10712, EC 2.5.1.3). Catalysed by thiamine-phosphate pyrophosphorylase: thiE.
(6) Thiamin monophosphate => Thiamin diphosphate. ATP + Thiamin monophosphate <=> ADP + Thiamin diphosphate (R00617, EC 2.7.4.16). Catalysed by thiamine-monophosphate kinase: thiL (NBZ79_12895).

Further reactions:
Thiamin diphosphate => Thiamin triphosphate. Thiamin diphosphate + ADP <=> Thiamin triphosphate + AMP (R11319, EC 2.7.4.3). Catalysed by adenylate kinase: NBZ79_13800.
Thiamine => 4-Amino-5-hydroxymethyl-2-methylpyrimidine + 5-(2-Hydroxyethyl)-4-methylthiazole. Thiamine + H2O <=> 4-Amino-5-hydroxymethyl-2-methylpyrimidine + 5-(2-Hydroxyethyl)-4-methylthiazole + H+ (R02133, EC 3.5.99.2). Catalysed by thiaminase (transcriptional activator TenA): tenA (NBZ79_12320).
4-Amino-5-aminomethyl-2-methylpyrimidine => 4-Amino-5-hydroxymethyl-2-methylpyrimidine. 4-Amino-5-aminomethyl-2-methylpyrimidine + H2O <=> 4-Amino-5-hydroxymethyl-2-methylpyrimidine + Ammonia (R09993, EC 3.5.99.2). Catalysed by thiaminase (transcriptional activator TenA): tenA.
D-Glyceraldehyde 3-phosphate + Pyruvate => 1-Deoxy-D-xylulose 5-phosphate. Pyruvate + D-Glyceraldehyde 3-phosphate <=> 1-Deoxy-D-xylulose 5-phosphate + CO2 (R05636, EC 2.2.1.7). Catalysed by 1-deoxy-D-xylulose-5-phosphate synthase: dxs (NBZ79_07040).
[Enzyme]-cysteine + L-Cysteine => [Enzyme]-S-sulfanylcysteine. [Enzyme]-cysteine + L-Cysteine <=> [Enzyme]-S-sulfanylcysteine + L-Alanine (R07460, EC 2.8.1.7). Catalysed by cysteine desulfurase: NBZ79_04660, NBZ79_12330.

Name of this pathway: Thiamine metabolism - Sneathiella marina
KEGG pathway snea00730
Class: Metabolism > Metabolism of cofactors and vitamins

Modules complete in this genome:
Thiamine salvage pathway, HMP/HET => TMP (M00899)
